L-lysine biosynthesis via DAP pathway in Hyphomonas hirschiana VP5

Class: Amino-acid biosynthesis. Proteins placed by automatic annotation (unreviewed entries).

Sub-pathway: (S)-tetrahydrodipicolinate from L-aspartate
Step 1 of 4: aspartate kinase (EC 2.7.2.4). Genes: HHI_02140 (A0A059G120)
  L-aspartate + ATP = 4-phospho-L-aspartate + ADP [RHEA:23776]
Step 2 of 4: aspartate-semialdehyde dehydrogenase (EC 1.2.1.11). Genes: asd (HHI_08773, A0A059FVZ3)
  L-aspartate 4-semialdehyde + phosphate + NADP(+) = 4-phospho-L-aspartate + NADPH + H(+) [RHEA:24284]
Step 3 of 4: 4-hydroxy-tetrahydrodipicolinate synthase (EC 4.3.3.7). Genes: dapA (HHI_16237, A0A059F8W8)
  L-aspartate 4-semialdehyde + pyruvate = (2S,4S)-4-hydroxy-2,3,4,5-tetrahydrodipicolinate + H2O + H(+) [RHEA:34171]
Step 4 of 4: 4-hydroxy-tetrahydrodipicolinate reductase (EC 1.17.1.8). Genes: dapB (HHI_05570, A0A059FY29)
  (S)-2,3,4,5-tetrahydrodipicolinate + NADP(+) + H2O = (2S,4S)-4-hydroxy-2,3,4,5-tetrahydrodipicolinate + NADPH + H(+) [RHEA:35331]
  (S)-2,3,4,5-tetrahydrodipicolinate + NAD(+) + H2O = (2S,4S)-4-hydroxy-2,3,4,5-tetrahydrodipicolinate + NADH + H(+) [RHEA:35323]

Sub-pathway: LL-2,6-diaminopimelate from (S)-tetrahydrodipicolinate (succinylase route)
Step 1 of 3: 2,3,4,5-tetrahydropyridine-2,6-dicarboxylate N-succinyltransferase (EC 2.3.1.117). Genes: dapD (HHI_05490, A0A059FY44)
  (S)-2,3,4,5-tetrahydrodipicolinate + succinyl-CoA + H2O = (S)-2-succinylamino-6-oxoheptanedioate + CoA [RHEA:17325]

Sub-pathway: DL-2,6-diaminopimelate from LL-2,6-diaminopimelate
Step 1 of 1: diaminopimelate epimerase (EC 5.1.1.7). Genes: dapF (HHI_08273, A0A059FVN7)
  (2S,6S)-2,6-diaminopimelate = meso-2,6-diaminopimelate [RHEA:15393]

Sub-pathway: L-lysine from DL-2,6-diaminopimelate
Step 1 of 1: diaminopimelate decarboxylase (EC 4.1.1.20). Genes: lysA (HHI_07943, A0A059FVI0)
  meso-2,6-diaminopimelate + H(+) = L-lysine + CO2 [RHEA:15101]
